# Streptomycin biosynthesis - Allorhizobium ampelinum
KEGG pathway avi00521
Organism: Allorhizobium ampelinum (Prokaryotes > Bacteria > Alphaproteobacteria > Allorhizobium)
The steps and any description are KEGG's general ones. This genome's genes are matched to them by orthology.
Class: Metabolism > Biosynthesis of other secondary metabolites

Streptomycin is an aminocyclitol-aminoglycoside antibiotic produced by Streptomyces griseus. Streptomycin consists of aminocyclitol (streptidine), 6-deoxyhexose (streptose), and N-methyl-L-glucosamine moieties, which are formed by independent biosynthetic pathways. All of the moieties are derived from D-glucose. The streptidine moiety is synthesized via myo-inositol, which is then oxidized at C-1 and transaminated to give scyllo-inosamine. After phosphorylation, the compound is transamidinated by arginine. The same procedure is repeated at the C-3 position. The streptose moiety is made from D-glucose via a dTDP-glucose pathway. The exact biosynthetic route for the N-methyl-L-glucosamine moiety is unknown, though the biosynthetic gene cluster have been proposed.

[dTDP-L-Rha biosynthesis, Glc-1P => dTDP-L-Rha (module M00793, complete in this genome)]
1) D-Glucose 1-phosphate => dTDP-glucose. dTTP + D-Glucose 1-phosphate <=> Diphosphate + dTDP-glucose (R02328, EC 2.7.7.24). Catalysed by glucose-1-phosphate thymidylyltransferase: Avi_1494, rfbA (Avi_1983).
2) dTDP-glucose => dTDP-4-oxo-6-deoxy-D-glucose. dTDP-glucose <=> dTDP-4-oxo-6-deoxy-D-glucose + H2O (R06513, EC 4.2.1.46). Catalysed by dTDP-glucose 4,6-dehydratase: rffB (Avi_1491), rfbB (Avi_1986).
3) dTDP-4-oxo-6-deoxy-D-glucose <=> dTDP-4-dehydro-beta-L-rhamnose (R06514, EC 5.1.3.13). Catalysed by dTDP-4-dehydrorhamnose 3,5-epimerase: rfbC (Avi_1988), rfbC (Avi_0628), rfbC (Avi_1490).
4) dTDP-4-dehydro-beta-L-rhamnose => dTDP-L-rhamnose. dTDP-L-rhamnose + NADP+ <=> dTDP-4-dehydro-beta-L-rhamnose + NADPH + H+ (R02777, EC 1.1.1.133). Catalysed by dTDP-4-dehydrorhamnose reductase: rfbD (Avi_1984), rfbD (Avi_1493).

[Further reactions]
* D-Glucose 1-phosphate <=> D-Glucose 6-phosphate (R08639, EC 5.4.2.2). Catalysed by phosphoglucomutase: pgm (Avi_3763).
* 1D-myo-Inositol 3-phosphate => myo-Inositol. 1D-myo-Inositol 3-phosphate + H2O <=> myo-Inositol + Orthophosphate (R01187, EC 3.1.3.25). Catalysed by myo-inositol-1(or 4)-monophosphatase: suhB (Avi_3672), suhB (Avi_5608), Avi_0902, accG (Avi_2693).
* myo-Inositol => 2,4,6/3,5-Pentahydroxycyclohexanone. myo-Inositol + NAD+ <=> 2,4,6/3,5-Pentahydroxycyclohexanone + NADH + H+ (R01183, EC 1.1.1.18). Catalysed by myo-inositol 2-dehydrogenase / D-chiro-inositol 1-dehydrogenase: idhA (Avi_0074).
* D-Glucose => D-Glucose 6-phosphate. ATP + D-Glucose <=> ADP + D-Glucose 6-phosphate (R00299, EC 2.7.1.2). Catalysed by glucokinase: glk (Avi_0239).

[Compounds on the reference map, across all species]
D-Glucose; D-Glucose 6-phosphate; D-Glucose 1-phosphate; myo-Inositol; Streptomycin; dTDP-4-dehydro-beta-L-rhamnose; 2,4,6/3,5-Pentahydroxycyclohexanone; dTDP-glucose; Streptidine 6-phosphate; Streptomycin 6-phosphate; 1-Amino-1-deoxy-scyllo-inositol; Dihydrostreptomycin 6-phosphate; 1-Amino-1-deoxy-scyllo-inositol 4-phosphate; 1-Guanidino-1-deoxy-scyllo-inositol 4-phosphate; 1D-1-Guanidino-3-amino-1,3-dideoxy-scyllo-inositol; dTDP-L-rhamnose; dTDP-L-dihydrostreptose; 1D-myo-Inositol 3-phosphate; 1-Guanidino-1-deoxy-scyllo-inositol; 1D-1-Guanidino-1-deoxy-3-dehydro-scyllo-inositol; O-(1->4)-alpha-L-Dihydrostreptosyl-streptidine 6-phosphate; NDP-N-methyl-L-glucosamine; N1-Amidinostreptamine 6-phosphate; dTDP-4-oxo-6-deoxy-D-glucose

[Modules complete in this genome]
* dTDP-L-Rha biosynthesis, Glc-1P => dTDP-L-Rha (M00793)

[Related pathways]
* Polyketide sugar unit biosynthesis
